Pathway: Histidine metabolism - Mesitornis unicolor (brown roatelo)
KEGG pathway mui00340
Organism: Mesitornis unicolor (brown roatelo) (Eukaryotes > Animals > Birds > other Neoaves)
The steps and any description are KEGG's general ones. This genome's genes are matched to them by orthology.
Class: Metabolism > Amino acid metabolism

Histidine degradation, histidine => N-formiminoglutamate => glutamate (module M00045, complete in this genome)
1) L-Histidine => Urocanate. L-Histidine <=> Urocanate + Ammonia (R01168, EC 4.3.1.3). Catalysed by histidine ammonia-lyase: HAL (104542357).
2) Urocanate => 4-Imidazolone-5-propanoate. 4-Imidazolone-5-propanoate <=> Urocanate + H2O (R02914, EC 4.2.1.49). Catalysed by urocanate hydratase: UROC1 (104543113).
3) 4-Imidazolone-5-propanoate => N-Formimino-L-glutamate. 4-Imidazolone-5-propanoate + H2O <=> N-Formimino-L-glutamate (R02288, EC 3.5.2.7). Catalysed by imidazolonepropionase: AMDHD1 (104542360).
4) N-Formimino-L-glutamate => N-Formyl-L-glutamate. Reaction R02286. No gene is listed for this step.
5) N-Formyl-L-glutamate => L-Glutamate. Reaction R00525. No gene is listed for this step.
- Alternative to steps 4-5: N-Formimino-L-glutamate <=> L-Glutamate. 5-Formiminotetrahydrofolate + L-Glutamate <=> Tetrahydrofolate + N-Formimino-L-glutamate (R02287, EC 2.1.2.5). Catalysed by glutamate formiminotransferase / formiminotetrahydrofolate cyclodeaminase: FTCD (104546818).

Further reactions
- beta-Alanyl-N(pi)-methyl-L-histidine => N(pi)-Methyl-L-histidine. beta-Alanyl-N(pi)-methyl-L-histidine + H2O <=> beta-Alanine + N(pi)-Methyl-L-histidine (R03288, EC 3.4.13.20). Catalysed by beta-Ala-His dipeptidase: CNDP1 (104533638).
- Imidazole-4-acetaldehyde => Imidazole-4-acetate. Imidazole-4-acetaldehyde + NAD+ + H2O <=> Imidazole-4-acetate + NADH + H+ (R04065, EC 1.2.1.3). Catalysed by aldehyde dehydrogenase (NAD+): ALDH2 (104537141), ALDH3A2 (104548391); aldehyde dehydrogenase family 9 member A1: ALDH9A1 (104543235); aldehyde dehydrogenase family 7 member A1: ALDH7A1 (104543834).
- N-Formyl-L-aspartate => L-Aspartate. N-Formyl-L-aspartate + H2O <=> Formate + L-Aspartate (R00526, EC 3.5.1.15). Catalysed by aspartoacylase: ASPA (104541456).
- Carnosine => L-Histidine. Carnosine + H2O <=> beta-Alanine + L-Histidine (R01166, EC 3.4.13.18, 3.4.13.20). Catalysed by beta-Ala-His dipeptidase: CNDP1; cytosolic nonspecific dipeptidase: 104543041.
- L-Histidine => Histamine. L-Histidine <=> Histamine + CO2 (R01167, EC 4.1.1.22). Catalysed by histidine decarboxylase: HDC (104548919).
- Histamine => N-Methylhistamine. S-Adenosyl-L-methionine + Histamine <=> S-Adenosyl-L-homocysteine + N-Methylhistamine (R02155, EC 2.1.1.8). Catalysed by histamine N-methyltransferase: 104542051.
- N-Methylhistamine => Methylimidazole acetaldehyde. N-Methylhistamine + H2O + Oxygen <=> Methylimidazole acetaldehyde + Ammonia + Hydrogen peroxide (R04674, EC 1.4.3.4). Catalysed by monoamine oxidase: 104546479, 104546480.
- Methylimidazole acetaldehyde => Methylimidazoleacetic acid. Methylimidazole acetaldehyde + NAD+ + H2O <=> Methylimidazoleacetic acid + NADH + H+ (R04996, EC 1.2.1.5). Catalysed by aldehyde dehydrogenase (NAD(P)+): 104548127, 104548128.
- Carnosine => beta-Alanyl-N(pi)-methyl-L-histidine. S-Adenosyl-L-methionine + Carnosine <=> S-Adenosyl-L-homocysteine + beta-Alanyl-N(pi)-methyl-L-histidine (R02144, EC 2.1.1.22). Catalysed by carnosine N-methyltransferase: 104542052.

Compounds on the reference map, across all species
L-Glutamate; 2-Oxoglutarate; L-Aspartate; 5-Phospho-alpha-D-ribose 1-diphosphate; L-Histidine; Carnosine; Histamine; N-Formimino-L-glutamate; Urocanate; L-Histidinol; N-Formyl-L-aspartate; N-Formyl-L-glutamate; L-Histidinol phosphate; N(pi)-Methyl-L-histidine; beta-Alanyl-N(pi)-methyl-L-histidine; 3-(Imidazol-4-yl)-2-oxopropyl phosphate; L-Histidinal; 1-(5-Phospho-D-ribosyl)-ATP; Phosphoribosyl-AMP; Imidazole-4-acetate; Imidazol-5-yl-pyruvate; N-Formimino-L-aspartate; 4-Imidazolone-5-propanoate; 1-(5-Phosphoribosyl)imidazole-4-acetate; D-erythro-1-(Imidazol-4-yl)glycerol 3-phosphate; 1-(5'-Phosphoribosyl)-5-amino-4-imidazolecarboxamide; 5-(5-Phospho-D-ribosylaminoformimino)-1-(5-phosphoribosyl)-imidazole-4-carboxamide; N-(5'-Phospho-D-1'-ribulosylformimino)-5-amino-1-(5''-phospho-D-ribosyl)-4-imidazolecarboxamide; N-Methylhistamine; Imidazole-4-acetaldehyde; (1-Ribosylimidazole)-4-acetate; 4-Imidazolone-5-acetate; 4-(beta-Acetylaminoethyl)imidazole; Hydantoin-5-propionate; Imidazole lactate; Ergothioneine; Thiourocanic acid; 4-Oxoglutaramate; Hercynine; Methylimidazole acetaldehyde; Methylimidazoleacetic acid; N-Carbamyl-L-glutamate; Isoglutamine; Formylisoglutamine; Dihydrourocanate; S-(Hercyn-2-yl)-L-cysteine S-oxide; gamma-L-Glutamyl-S-(hercyn-2-yl)-L-cysteine S-oxide

Modules complete in this genome
- Histidine degradation, histidine => N-formiminoglutamate => glutamate (M00045)

Related pathways
- Pentose phosphate pathway; Purine metabolism; Alanine, aspartate and glutamate metabolism
